# Glyoxylate and dicarboxylate metabolism - Guptibacillus hwajinpoensis
KEGG pathway phj00630
Organism: Guptibacillus hwajinpoensis (Prokaryotes > Bacteria > Bacilli > Guptibacillus)
Genes are placed on KEGG's reference pathway by orthology. The organism may not use every step.
Class: Metabolism > Carbohydrate metabolism

Glyoxylate cycle (module M00012, complete in this genome):
1. Acetyl-CoA + Oxaloacetate <=> Citrate. Citrate + CoA <=> Acetyl-CoA + H2O + Oxaloacetate (R00351, EC 2.3.3.1, 2.3.3.5). Catalysed by citrate synthase: LC071_15955; 2-methylcitrate synthase: citZ (LC071_05550).
2. Citrate <=> cis-Aconitate. Citrate <=> cis-Aconitate + H2O (R01325, EC 4.2.1.3). Catalysed by aconitate hydratase A / 2-methylisocitrate dehydratase: acnA (LC071_00075).
3. cis-Aconitate <=> Isocitrate. Isocitrate <=> cis-Aconitate + H2O (R01900, EC 4.2.1.3). Catalysed by aconitate hydratase A / 2-methylisocitrate dehydratase: acnA.
4. Isocitrate => Glyoxylate. Isocitrate <=> Succinate + Glyoxylate (R00479, EC 4.1.3.1). Catalysed by isocitrate/methylisocitrate lyase: aceA (LC071_20135).
5. Acetyl-CoA + Glyoxylate <=> (S)-Malate. (S)-Malate + CoA <=> Acetyl-CoA + H2O + Glyoxylate (R00472, EC 2.3.3.9). Catalysed by malate synthase: LC071_01240, LC071_20130.
6. (S)-Malate <=> Oxaloacetate. (S)-Malate + NAD+ <=> Oxaloacetate + NADH + H+ (R00342, EC 1.1.1.37). Catalysed by malate dehydrogenase: mdh (LC071_05540).

Further reactions:
* Acetyl-CoA => Acetoacetyl-CoA. 2 Acetyl-CoA <=> CoA + Acetoacetyl-CoA (R00238, EC 2.3.1.9). Catalysed by acetyl-CoA C-acetyltransferase: LC071_01175, LC071_01710, LC071_03040, LC071_06755, LC071_10590.
* (2S)-Ethylmalonyl-CoA <=> (2R)-Ethylmalonyl-CoA (R09979, EC 5.1.99.1). Catalysed by methylmalonyl-CoA/ethylmalonyl-CoA epimerase: LC071_02170.
* Propanoyl-CoA => (S)-Methylmalonyl-CoA. ATP + Propanoyl-CoA + HCO3- <=> ADP + Orthophosphate + (S)-Methylmalonyl-CoA (R01859, EC 6.4.1.3). Catalysed by propionyl-CoA carboxylase beta subunit: LC071_03450.
* (S)-Methylmalonyl-CoA => (R)-Methylmalonyl-CoA. (R)-Methylmalonyl-CoA <=> (S)-Methylmalonyl-CoA (R02765, EC 5.1.99.1). Catalysed by methylmalonyl-CoA/ethylmalonyl-CoA epimerase: LC071_02170.
* Glyoxylate + L-Glutamate => 2-Oxoglutarate + Glycine. Glycine + 2-Oxoglutarate <=> Glyoxylate + L-Glutamate (R00372, EC 2.6.1.-). Catalysed by 2-aminoadipate transaminase: LC071_06525.
* Glyoxylate => Glycine. L-Alanine + Glyoxylate <=> Pyruvate + Glycine (R00369, EC 2.6.1.-). Catalysed by 2-aminoadipate transaminase: LC071_06525.
* Glycine => L-Serine. 5,10-Methylenetetrahydrofolate + Glycine + H2O <=> Tetrahydrofolate + L-Serine (R00945, EC 2.1.2.1). Catalysed by glycine hydroxymethyltransferase: glyA (LC071_10430).
* Hydroxypyruvate => D-Glycerate. D-Glycerate + NAD+ <=> Hydroxypyruvate + NADH + H+ (R01388, EC 1.1.1.26). Catalysed by glyoxylate reductase: LC071_09215.
* Glycine => Ammonia. Glycine + Tetrahydrofolate + NAD+ <=> 5,10-Methylenetetrahydrofolate + Ammonia + CO2 + NADH + H+ (R01221, EC 1.4.1.27). Catalysed by glycine cleavage system P protein (glycine dehydrogenase) subunit 1: gcvPA (LC071_03735); glycine cleavage system P protein (glycine dehydrogenase) subunit 2: gcvPB (LC071_03730); dihydrolipoyl dehydrogenase: lpdA (LC071_03515), LC071_15245, lpdA (LC071_21150); glycine cleavage system T protein (aminomethyltransferase): gcvT (LC071_03740); glycine cleavage system H protein: gcvH (LC071_07320).
* Glycolaldehyde <=> Glycolate. Glycolaldehyde + NAD+ + H2O <=> Glycolate + NADH + H+ (R01333, EC 1.2.1.21). Catalysed by lactaldehyde dehydrogenase / glycolaldehyde dehydrogenase: aldA (LC071_00710).
* Glycolate <=> Glyoxylate. Glycolate + NAD+ <=> Glyoxylate + NADH + H+ (R00717, EC 1.1.1.26). Catalysed by glyoxylate reductase: LC071_09215.
* L-Glutamate => L-Glutamine. ATP + L-Glutamate + Ammonia <=> ADP + Orthophosphate + L-Glutamine (R00253, EC 6.3.1.2). Catalysed by glutamine synthetase: glnA (LC071_17335), glnA (LC071_22330).
* Hydroxypyruvate <=> 2-Hydroxy-3-oxopropanoate (R01394, EC 5.3.1.22). Catalysed by hydroxypyruvate isomerase: LC071_19615.
* D-Glycerate => 2-Phospho-D-glycerate. D-Glycerate + ATP <=> 2-Phospho-D-glycerate + ADP (R08572, EC 2.7.1.165). Catalysed by glycerate 2-kinase: LC071_07610, LC071_08560, LC071_17005.
* Acetate => Acetyl-CoA. ATP + Acetate + CoA <=> AMP + Diphosphate + Acetyl-CoA (R00235, EC 6.2.1.1). Catalysed by acetyl-CoA synthetase: LC071_05780.
* 4-Hydroxy-2-oxoglutarate <=> Pyruvate + Glyoxylate (R00470, EC 4.1.3.42). Catalysed by 2-dehydro-3-deoxyphosphogluconate aldolase / (4S)-4-hydroxy-2-oxoglutarate aldolase: eda (LC071_09105), eda (LC071_09145), LC071_09820, LC071_18825.
* N-Formylderivatives => Formate. 10-Formyltetrahydrofolate + H2O <=> Formate + Tetrahydrofolate (R00944, EC 3.5.1.10). Catalysed by formyltetrahydrofolate deformylase: purU (LC071_07780).
* N-Formylderivatives => Formate. L-Formylkynurenine + H2O <=> Formate + L-Kynurenine (R01959, EC 3.5.1.9). Catalysed by arylformamidase: LC071_20005.

Modules complete in this genome:
* Glyoxylate cycle (M00012)
* Glycine cleavage system (M00621)
